Glycosylphosphatidylinositol-anchor biosynthesis in Daphoenositta chrysoptera

Class: Glycolipid biosynthesis. Proteins placed by automatic annotation (unreviewed entries).

Member: phosphatidylinositol N-acetylglucosaminyltransferase (EC 2.4.1.198). Genes: Piga (DAPCHR_R05237, A0A7K6FCF5)
  a 1,2-diacyl-sn-glycero-3-phospho-(1D-myo-inositol) + UDP-N-acetyl-alpha-D-glucosamine = a 6-(N-acetyl-alpha-D-glucosaminyl)-1-(1,2-diacyl-sn-glycero-3-phospho)-1D-myo-inositol + UDP + H(+) [RHEA:14789]
Other members. Genes: Pigm (DAPCHR_R01364, A0A7K6F192), Pigw (DAPCHR_R11274, A0A7K6F4U8), Pigx (DAPCHR_R00125, A0A7K6F5J9), Pigf (DAPCHR_R13686, A0A7K6F7S6), Pigp (DAPCHR_R12638, A0A7K6F7U5), Pigu (DAPCHR_R04362, A0A7K6FCZ3), Pigh (DAPCHR_R09737, A0A7K6FET5), Pigo (DAPCHR_R00812, A0A7K6FF68), Pigc (DAPCHR_R10854, A0A7K6FJR4), Pigl (DAPCHR_R01980, A0A7K6FKL4), Pigk (DAPCHR_R05501, A0A7K6FN69), Pigv (DAPCHR_R04579, A0A7K6FQW6), Pign (DAPCHR_R14705, A0A7K6FRQ3), Pigg (DAPCHR_R02292, A0A7K6FX31), Pigs (DAPCHR_R12332, A0A7K6G4A3)
